Chlorophyll biosynthesis in Lyngbya aestuarii BL J

Class: Porphyrin-containing compound metabolism. Proteins placed by automatic annotation (unreviewed entries).

Member: magnesium chelatase (EC 6.6.1.1). Genes: bchI (M595_2194, U7QN10), bchD (M595_1477, U7QQ39)
  protoporphyrin IX + Mg(2+) + ATP + H2O = Mg-protoporphyrin IX + ADP + phosphate + 3 H(+) [RHEA:13961]
Other members. Genes: M595_4563 (U7QE29)
